Protein translocation > chloroplast > outer envelope TOC translocation system > regulatory factor (Toc12)
Solanum lycopersicum, MapMan bin assignment (MapMan store resource 539)

Identifier: 23.1.2.5
Parent bin: Protein translocation > chloroplast > outer envelope TOC translocation system

Genes assigned to this bin (2):
- LOC100736525 (heat shock protein binding protein)
- LOC101256889 (chaperone protein dnaJ 8, chloroplastic-like)
